External stimuli response > salinity > gibberellin-abscisic acid signalling pathways crosstalk > transcription factor (DELLA)
Cucumis sativus, MapMan bin assignment (MapMan store resource 536)

Identifier: 26.6.2.1
Parent bin: External stimuli response > salinity > gibberellin-abscisic acid signalling pathways crosstalk

Genes assigned to this bin (4):
- csav3_3g020850
- csav3_5g024130
- csav3_5g028350
- csav3_1g031060
